# Fatty acid degradation - Nocardiopsis sp. LDBS0036
KEGG pathway nocb00071
Organism: Nocardiopsis sp. LDBS0036 (Prokaryotes > Bacteria > Actinomycetota > Nocardiopsis)
The steps and any description are KEGG's general ones. This genome's genes are matched to them by orthology.
Only part of this genome's gene assignments is listed here.
Class: Metabolism > Lipid metabolism

beta-Oxidation (module M00087, partly present):
(1) Palmitoyl-CoA => trans-Hexadec-2-enoyl-CoA. Palmitoyl-CoA + FAD <=> trans-Hexadec-2-enoyl-CoA + FADH2 (R01279, EC 1.3.3.6, 1.3.8.7, 1.3.8.8). Catalysed by acyl-CoA oxidase: UIS43_00285, UIS43_09720; acyl-CoA dehydrogenase: UIS43_08245, UIS43_27380; long-chain-acyl-CoA dehydrogenase: UIS43_14500.
(2) trans-Hexadec-2-enoyl-CoA <=> (S)-3-Hydroxyhexadecanoyl-CoA. (S)-3-Hydroxyhexadecanoyl-CoA <=> trans-Hexadec-2-enoyl-CoA + H2O (R04738, EC 4.2.1.17). Catalysed by enoyl-CoA hydratase: UIS43_22830.
(3) (S)-3-Hydroxyhexadecanoyl-CoA <=> 3-Oxopalmitoyl-CoA. Reaction R04737.
(4) 3-Oxopalmitoyl-CoA <=> Tetradecanoyl-CoA + Acetyl-CoA. Tetradecanoyl-CoA + Acetyl-CoA <=> CoA + 3-Oxopalmitoyl-CoA (R03991, EC 2.3.1.16). Catalysed by acetyl-CoA acyltransferase: UIS43_07830, UIS43_14490.
(5) Tetradecanoyl-CoA => trans-Tetradec-2-enoyl-CoA. Tetradecanoyl-CoA + FAD <=> trans-Tetradec-2-enoyl-CoA + FADH2 (R03990, EC 1.3.3.6, 1.3.8.7, 1.3.8.8). Catalysed by acyl-CoA oxidase: UIS43_00285, UIS43_09720; acyl-CoA dehydrogenase: UIS43_08245, UIS43_27380; long-chain-acyl-CoA dehydrogenase: UIS43_14500.
(6) trans-Tetradec-2-enoyl-CoA <=> (S)-3-Hydroxytetradecanoyl-CoA. (S)-3-Hydroxytetradecanoyl-CoA <=> trans-Tetradec-2-enoyl-CoA + H2O (R04740, EC 4.2.1.17). Catalysed by enoyl-CoA hydratase: UIS43_22830.
(7) (S)-3-Hydroxytetradecanoyl-CoA <=> 3-Oxotetradecanoyl-CoA. Reaction R04739.
(8) 3-Oxotetradecanoyl-CoA <=> Lauroyl-CoA + Acetyl-CoA. Lauroyl-CoA + Acetyl-CoA <=> CoA + 3-Oxotetradecanoyl-CoA (R03858, EC 2.3.1.16). Catalysed by acetyl-CoA acyltransferase: UIS43_07830, UIS43_14490.
(9) Lauroyl-CoA => 2-trans-Dodecenoyl-CoA. Lauroyl-CoA + FAD <=> 2-trans-Dodecenoyl-CoA + FADH2 (R03857, EC 1.3.3.6, 1.3.8.7, 1.3.8.8). Catalysed by acyl-CoA oxidase: UIS43_00285, UIS43_09720; acyl-CoA dehydrogenase: UIS43_08245, UIS43_27380; long-chain-acyl-CoA dehydrogenase: UIS43_14500.
(10) 2-trans-Dodecenoyl-CoA <=> (S)-3-Hydroxydodecanoyl-CoA. (S)-3-Hydroxydodecanoyl-CoA <=> 2-trans-Dodecenoyl-CoA + H2O (R04170, EC 4.2.1.17). Catalysed by enoyl-CoA hydratase: UIS43_22830.
(11) (S)-3-Hydroxydodecanoyl-CoA <=> 3-Oxododecanoyl-CoA. Reaction R04741.
(12) 3-Oxododecanoyl-CoA <=> Decanoyl-CoA + Acetyl-CoA. Decanoyl-CoA + Acetyl-CoA <=> CoA + 3-Oxododecanoyl-CoA (R04742, EC 2.3.1.16). Catalysed by acetyl-CoA acyltransferase: UIS43_07830, UIS43_14490.
(13) Decanoyl-CoA => trans-Dec-2-enoyl-CoA. Decanoyl-CoA + FAD <=> trans-Dec-2-enoyl-CoA + FADH2 (R04754, EC 1.3.3.6, 1.3.8.7, 1.3.8.8). Catalysed by acyl-CoA oxidase: UIS43_00285, UIS43_09720; acyl-CoA dehydrogenase: UIS43_08245, UIS43_27380; long-chain-acyl-CoA dehydrogenase: UIS43_14500.
(14) trans-Dec-2-enoyl-CoA <=> (S)-Hydroxydecanoyl-CoA. (S)-Hydroxydecanoyl-CoA <=> trans-Dec-2-enoyl-CoA + H2O (R04744, EC 4.2.1.17). Catalysed by enoyl-CoA hydratase: UIS43_22830.
(15) (S)-Hydroxydecanoyl-CoA <=> 3-Oxodecanoyl-CoA. Reaction R04743.
(16) 3-Oxodecanoyl-CoA <=> Octanoyl-CoA + Acetyl-CoA. Octanoyl-CoA + Acetyl-CoA <=> CoA + 3-Oxodecanoyl-CoA (R03778, EC 2.3.1.16). Catalysed by acetyl-CoA acyltransferase: UIS43_07830, UIS43_14490.
(17) Octanoyl-CoA => trans-Oct-2-enoyl-CoA. Octanoyl-CoA + FAD <=> trans-Oct-2-enoyl-CoA + FADH2 (R03777, EC 1.3.3.6, 1.3.8.7, 1.3.8.8). Catalysed by acyl-CoA oxidase: UIS43_00285, UIS43_09720; acyl-CoA dehydrogenase: UIS43_08245, UIS43_27380; long-chain-acyl-CoA dehydrogenase: UIS43_14500.
(18) trans-Oct-2-enoyl-CoA <=> (S)-3-Hydroxyoctanoyl-CoA. (S)-3-Hydroxyoctanoyl-CoA <=> trans-Oct-2-enoyl-CoA + H2O (R04746, EC 4.2.1.17). Catalysed by enoyl-CoA hydratase: UIS43_22830.
(19) (S)-3-Hydroxyoctanoyl-CoA <=> 3-Oxooctanoyl-CoA. Reaction R04745.
(20) 3-Oxooctanoyl-CoA <=> Hexanoyl-CoA + Acetyl-CoA. Hexanoyl-CoA + Acetyl-CoA <=> CoA + 3-Oxooctanoyl-CoA (R04747, EC 2.3.1.16). Catalysed by acetyl-CoA acyltransferase: UIS43_07830, UIS43_14490.
(21) Hexanoyl-CoA => trans-Hex-2-enoyl-CoA. Hexanoyl-CoA + FAD <=> trans-Hex-2-enoyl-CoA + FADH2 (R04751, EC 1.3.3.6, 1.3.8.1, 1.3.8.7, 1.3.8.8). Catalysed by acyl-CoA oxidase: UIS43_00285, UIS43_09720; butyryl-CoA dehydrogenase: UIS43_17215; acyl-CoA dehydrogenase: UIS43_08245, UIS43_27380; long-chain-acyl-CoA dehydrogenase: UIS43_14500.
(22) trans-Hex-2-enoyl-CoA <=> (S)-Hydroxyhexanoyl-CoA. (S)-Hydroxyhexanoyl-CoA <=> trans-Hex-2-enoyl-CoA + H2O (R04749, EC 4.2.1.17). Catalysed by enoyl-CoA hydratase: UIS43_22830.
(23) (S)-Hydroxyhexanoyl-CoA <=> 3-Oxohexanoyl-CoA. Reaction R04748.
(24) 3-Oxohexanoyl-CoA <=> Butanoyl-CoA + Acetyl-CoA. Acetyl-CoA + Butanoyl-CoA <=> CoA + 3-Oxohexanoyl-CoA (R01177, EC 2.3.1.16, 2.3.1.9). Catalysed by acetyl-CoA C-acetyltransferase: UIS43_21945, UIS43_23350; acetyl-CoA acyltransferase: UIS43_07830, UIS43_14490.
(25) Butanoyl-CoA => Crotonoyl-CoA. Butanoyl-CoA + FAD <=> FADH2 + Crotonoyl-CoA (R01175, EC 1.3.3.6, 1.3.8.1, 1.3.8.7). Catalysed by acyl-CoA oxidase: UIS43_00285, UIS43_09720; butyryl-CoA dehydrogenase: UIS43_17215; acyl-CoA dehydrogenase: UIS43_08245, UIS43_27380.
(26) Crotonoyl-CoA <=> (S)-3-Hydroxybutanoyl-CoA. (S)-3-Hydroxybutanoyl-CoA <=> Crotonoyl-CoA + H2O (R03026, EC 4.2.1.17). Catalysed by enoyl-CoA hydratase: UIS43_22830.
(27) (S)-3-Hydroxybutanoyl-CoA <=> Acetoacetyl-CoA. Reaction R01975.
(28) Acetoacetyl-CoA <=> Acetyl-CoA. 2 Acetyl-CoA <=> CoA + Acetoacetyl-CoA (R00238, EC 2.3.1.16, 2.3.1.9). Catalysed by acetyl-CoA C-acetyltransferase: UIS43_21945, UIS43_23350; acetyl-CoA acyltransferase: UIS43_07830, UIS43_14490.

Further reactions:
- Hexadecanoic acid <=> Palmitoyl-CoA. ATP + Hexadecanoic acid + CoA <=> AMP + Palmitoyl-CoA + Diphosphate (R01280, EC 6.2.1.3). Catalysed by long-chain-fatty-acid---CoA ligase: UIS43_03475, UIS43_09280, UIS43_09630, UIS43_10310.
- Glutaryl-CoA => Crotonoyl-CoA. Glutaryl-CoA + FAD <=> FADH2 + Crotonoyl-CoA + CO2 (R02487, EC 1.3.8.6). Catalysed by glutaryl-CoA dehydrogenase: UIS43_25970.
- Primary alcohol <=> Aldehyde. Primary alcohol + NAD+ <=> Aldehyde + NADH + H+ (R00623, EC 1.1.1.1). Catalysed by S-(hydroxymethyl)glutathione dehydrogenase / alcohol dehydrogenase: UIS43_04910; alcohol dehydrogenase, propanol-preferring: UIS43_00225.
- Aldehyde <=> Fatty acid. Aldehyde + NAD+ + H2O <=> Fatty acid + NADH + H+ (R00631, EC 1.2.1.3). Catalysed by aldehyde dehydrogenase (NAD+): UIS43_03330, UIS43_09855, UIS43_10720.

Modules complete in this genome:
- beta-Oxidation, acyl-CoA synthesis (M00086)
